Organism: Calamus simplicifolius
Source: MapMan bin assignment (PLAZA 5.0)

Genes assigned to this bin (2):
- CALSI_Maker00030955
- CALSI_Maker00030973

MapMan bin: Protein homeostasis > ubiquitin-proteasome system > ubiquitin-fold protein deconjugation > RUB deconjugation > COP9 signalosome complex > component CSN5
Identifier: 19.2.3.3.1.5
Parent bin: Protein homeostasis > ubiquitin-proteasome system > ubiquitin-fold protein deconjugation > RUB deconjugation > COP9 signalosome complex
